# Xylene degradation - Halotalea alkalilenta
KEGG pathway haa00622
Organism: Halotalea alkalilenta (Prokaryotes > Bacteria > other Gammaproteobacteria > Halotalea)
Derived from the reference map by orthology, which does not show that the pathway is active here.
Only part of this genome's gene assignments is listed here.
Class: Metabolism > Xenobiotics biodegradation and metabolism

Reactions
  4-Methylcatechol => 2-Hydroxy-5-methyl-cis,cis-muconic semialdehyde. 4-Methylcatechol + Oxygen <=> 2-Hydroxy-5-methyl-cis,cis-muconic semialdehyde (R05295, EC 1.13.11.2). Catalysed by catechol 2,3-dioxygenase: A5892_07280.
  2-Hydroxy-5-methyl-cis,cis-muconate <=> 2-Oxo-5-methyl-cis-muconate (R05389, EC 5.3.2.6). Catalysed by 4-oxalocrotonate tautomerase: A5892_13305.
  2,3-Dihydroxytoluene => 2-Hydroxy-6-keto-2,4-heptadienoate. 2,3-Dihydroxytoluene + Oxygen <=> 2-Hydroxy-6-keto-2,4-heptadienoate (R04089, EC 1.13.11.2). Catalysed by catechol 2,3-dioxygenase: A5892_07280.
